Organism: Sphingopyxis italica. Proteins placed by automatic annotation (unreviewed entries).

Member: L-erythrulose-1-phosphate isomerase (EC 5.3.1.33). Genes: tpiA (GGR90_001932, A0A7X5XR39)
  L-erythrulose 1-phosphate = D-erythrulose 4-phosphate [RHEA:49588]

Pathway: erythritol degradation (carbohydrate metabolism) in Sphingopyxis italica.
